Starch and sucrose metabolism in Aerococcus suis DSM 21500
Subsystem of EMBL GEMs Aerococcus suis DSM 21500, a genome-scale metabolic model of Aerococcus suis DSM 21500. It holds 3 reactions and 3 genes.
The model file names no subsystems; reactions are grouped by the subsystem or pathway that their identifiers have in BiGG, VMH, KEGG or MetaCyc, so a group may be only a fragment of its pathway.

- H2O + Alpha,alpha'-Trehalose 6-phosphate → D-Fructose + D-Glucose 6-phosphate in the cytosol. Beta-fructofuranosidase, encoded by WP_084098474.1.
- H2O + Maltose 6'-phosphate → D-Glucose 6-phosphate + D-Glucose in the cytosol. Maltose 6  phosphate glucosidase (EC 3.2.1.122), encoded by WP_084098474.1.
- H2O + Maltose → 2 D-Glucose in the cytosol. Alpha glucosidase (EC 3.2.1.20), encoded by WP_084098214.1 or WP_084099254.1.